Gluconeogenesis in Paraburkholderia panacisoli

Class: Carbohydrate biosynthesis. Proteins placed by automatic annotation (unreviewed entries).

Member: phosphoenolpyruvate carboxykinase (GTP) (EC 4.1.1.32). Genes: pckG (FVF58_12205, A0A5B0HC46)
  oxaloacetate + GTP = phosphoenolpyruvate + GDP + CO2 [RHEA:10388]
Member: pyruvate, water dikinase (EC 2.7.9.2). Genes: ppsA (FVF58_02195, A0A5B0HLQ7)
  pyruvate + ATP + H2O = phosphoenolpyruvate + AMP + phosphate + 2 H(+) [RHEA:11364]
Member: glucose-6-phosphate isomerase (EC 5.3.1.9). Genes: pgi (FVF58_13735, A0A5B0HAA7)
  alpha-D-glucose 6-phosphate = beta-D-fructose 6-phosphate [RHEA:11816]
Member: triose-phosphate isomerase (EC 5.3.1.1). Genes: tpiA (FVF58_31780, A0A5B0GQ84)
  D-glyceraldehyde 3-phosphate = dihydroxyacetone phosphate [RHEA:18585]
